phylloquinol biosynthesis

Organism: Lactuca sativa
Source: LettuceCyc enzyme list, placed on PMN pathways by enzyme name (computationally predicted pathway/genome database)

Reactions in order:
1. 1,4-dihydroxy-2-naphthoate + an oxidized electron carrier => 2-carboxy-1,4-naphthoquinone + a reduced two electron carrier (RXN-17066)
   no enzyme is linked to this step in the database
2. 2-carboxy-1,4-naphthoquinone + phytyl diphosphate + H+ => demethylphylloquinone + diphosphate + CO2 (EC 2.5.1.130; RXN-7568)
   enzyme: 1,4-dihydroxy-2-naphthoate phytyltransferase, encoded by LSAT_1_V5_GN_5_108680
3. demethylphylloquinone + NADPH + H+ => demethylphylloquinol + NADP+ (EC 1.6.5.12; RXN-17007)
   enzyme: demethylphylloquinone dehydrogenase, encoded by LSAT_1_V5_GN_1_80860, LSAT_1_V5_GN_1_81581, LSAT_1_V5_GN_2_33761
4. S-adenosyl-L-methionine + demethylphylloquinol => phylloquinol + S-adenosyl-L-homocysteine + H+ (EC 2.1.1.329; RXN-7569)
   enzyme: demethylphylloquinol methyltransferase, encoded by LSAT_1_V5_GN_8_154441

Genes (5): LSAT_1_V5_GN_5_108680, LSAT_1_V5_GN_1_80860, LSAT_1_V5_GN_1_81581, LSAT_1_V5_GN_2_33761, LSAT_1_V5_GN_8_154441

Identifier: PWY-5027
Synonyms: vitamin K1 biosynthesis; phylloquinone biosynthesis
Pathway class: Phylloquinol Biosynthesis; Vitamin Biosynthesis
Part of: superpathway of phylloquinol biosynthesis
Linked pathways: 1,4-dihydroxy-2-naphthoate -> 1,4-dihydroxy-2-naphthoate biosynthesis II (plants); chorismate -> chorismate biosynthesis I
Evidence in the reference record: computational

Summary (from the reference record of this pathway):
General background: Phylloquinone (vitamin K1, 2-methyl-3-phytyl-1,4-naphthoquinone) acts as the electron transfer cofactor A1 of photosystem I (PS I) in higher plants and cyanobacteria. In microbial organisms a very similar compound menaquinone (menaquinol-8 biosynthesis) plays an essential role in several anaerobic electron transport systems [PMID 8626063]. The chemical structure of menaquinone (vitamin K2) exhibits a partly unsaturated predominantly C-40 side chain whereas phylloquinone consists of a mostly saturated, C-20 phytyl side chain [PMID 15686525]. The biosynthesis of phylloquinone was studied in detail in the cyanobacteria Synechocystis sp. PCC 6803 and the genes encoding enzymes of this pathway were identified by comparison with genes encoding enzymes of the menaquinone biosynthetic pathway in Escherichia coli [PMID 8626063]. With the isolation and functional confirmation of the homolog genes in Synechocystis encoding for phytyl transferase, 1,4-dihydroxy-2-naphthoate synthase [PMID 10722690], 2-phytyl-1,4-naphthoquinone methyltransferase [PMID 11772039], SHCHC synthase and o-succinylbenzoic acid-CoA synthase most of the enzymatic steps of the phylloquinone bisoynthesis have been determined and proven to be highly identical with those in the menaquinone biosynthesis. The biosynthesis of certain components of the multienzyme complex PS I of cyanobacteria and plants such as phylloquinone have been found to follow analogous routes including corresponding enzymatic activities which reflects the function and phylogenetic origin of PS I in photosynthetic species. About the pathway: The enzymatic steps involved in the biosynthesis of phylloquinone in cyanobacteria and plants are almost identical to the biosynthetic route leading to the microbial complement menaquinone. However, it has been demonstrated in cell suspensions of Galium mollugo that the formation of the key intermediate 1,4-dihydroxy-2-naphtoate (DHNA) preferably occurs via 4-(2'-carboxyphenyl)-4-oxobutyryl CoA. The o-succinylbenzoate CoA ligase catalyzes the attachment of the CoA to the C1 of the side chain of o-succinylbenzoate (OSB), creating the "aliphatic" variant of o-succinylbenzoate-CoA instead of forming the "aromatic" isomer where the CoA ester is attached to the aromatic carboxyl group. The following reaction, the prenylation of DHNA is the discernible step between phylloquinone and menaquinone biosynthesis. The DHNA phytyltransferase catalyzes the attachment of a C-20 phytyl side chain leading to demethylphylloquinone [PMID 15686525], whereas the microbial DHNA octaprenyltransferase attaches a C-40 side chain forming demethylmenaquinone-8. It has been found that phylloquinone is not absolutely required for efficient electron transfer in PS I [PMID 10722690]. In Synechocystis sp. PCC 6803 benzoquinones such as plastoquinone-9, usually acting as secondary electron acceptor in PS II [PMID 11470786] [PMID 15681848] can efficiently replace phylloquinone in the A1-site of PS I as a one-electron cofactor. However, as shown in an Arabidopsis mutant the deficiency of phylloquinone causes distortions in the thylakoid structure of chloroplasts, may abolish PS I and affects the functionality of PS II [PMID 15686525].
